Organism: Zea mays CML228
Source: MaizeGDB_E2P2_CML228 E2P2 pathway table (computationally predicted pathway/genome database)

Reaction steps:
1. UDP-α-D-galactose + myo-inositol => H+ + galactinol + UDP (EC 2.4.1.123)
   enzyme: inositol 3-alpha-galactosyltransferase, encoded by Zm00022ab015000, Zm00022ab337010, Zm00022ab400760
2. galactinol + sucrose => myo-inositol + raffinose (EC 2.4.1.82)
   enzyme: galactinol--sucrose galactosyltransferase, encoded by Zm00022ab062380, Zm00022ab080000, Zm00022ab124370, Zm00022ab286460, Zm00022ab308470
3. galactinol + raffinose => myo-inositol + stachyose (EC 2.4.1.67)
   no enzyme is linked to this step in the database

Genes (8): Zm00022ab015000, Zm00022ab337010, Zm00022ab400760, Zm00022ab062380, Zm00022ab080000, Zm00022ab124370, Zm00022ab286460, Zm00022ab308470

This is the pathway stachyose biosynthesis

Identifier: PWY-5337
Synonyms: raffinose biosynthesis
Pathway class: Oligosaccharide Biosynthesis
Evidence in the reference record: experimental
References: PMID 10334866, 11115877, 11846875, 15474032

Summary (from the reference record of this pathway):
General Information: Stachyose and raffinose are two members of the so-called 'raffinose series' of sucrosyl oligosaccharides (also known as raffinose family oligosaccharides, RFOs). Sucrosyl oligosaccharides represent a large portion of primary oligosaccharides in plants (defined as oligosaccharides synthesized by the action of a glycosyl transferase that mediates the transfer of a glycopyranosyl residue to either the glucopyranosyl or fructofuranosyl moiety of sucrose. They are differentiated from secondary oligosaccharides which are generated by the hydrolysis of higher oligosaccharides, polysaccharides or heterosides. For review, see ). Members of the raffinose series occur at least in traces in each plant family; it is one of the most widespread sucrosyl oligosaccharide series in flowering plants and might even be ubiquitous (see for review). This series comprises raffinose, stachyose, verbascose,ajugose (see also ajugose biosynthesis I (galactinol-dependent)) as well as several other compounds with a higher degree of polymerization (DP; the highest is a nonasaccharide; none of these higher-DP oligosaccharides in the series have not yet been named). The sugars of this series consist of α1,6-linked chains of D-galactose attached to the 6-glucosyl position of sucrose. They are synthesized in leaves, roots and tubers. Raffinose is usually found in all parts of the plants including seeds, unless another sucrosyl oligosaccharide series prevails. Stachyose is often the main oligosaccharide in storage organs although variations occur between species. Functionally, these soluble carbohydrates are used for carbon transport and storage by the plant, although they have also been reported as possibly acting as protective agents during maturation of drying seeds and during cold stress [PMID 12223781, 11115899]. Sugars of this series have long been considered as undesirable non-digestible factors that promote flatulence. Recently, however, it has been suggested that they might have beneficial effects on the gut microflora. Moreover, they have been suggested for non-food applications (organ preservation) [PMID 11308150]. Enzymes of the pathway: The first step of the biosynthesis starts with the formation of the unusual galactosyl donor galactinol. The enzyme allowing the formation of this compound is galactinol synthase, which catalyzes the transfer of a galactosyl residue from UDP-galactose onto myo-inositol [UDP-galactose:myo-inositol (1-α-D) galactosyltransferase]. Several enzymes with this activity have been characterized and purified. The only known function of galactinol is in the biosynthesis of RFOs; it has therefore been postulated that galactinol synthase might be the committed and regulatory step for the synthesis of these compounds. The following step consists in the transfer of galactosyl units from galactinol to sucrose to form raffinose, the first RFO of the series. The enzyme catalyzing this reaction is known as raffinose synthase (galactinol:sucrose 6-galactosyltransferase). Stachyose is formed by the additional incorporation of a galactosyl unit to raffinose by a stachyose synthase (galactinol:raffinose 6-galactosyltransferase).
